MapMan bin: Chromatin organisation > post-translational histone modification > histone acetylation > NuA4 histone acetyltransferase complex > TINTIN module
Species: Solanum tuberosum
Database: MapMan bin assignment (Mercator4 v7, UniTato)
Identifier: 11.3.2.1.3
Parent bin: Chromatin organisation > post-translational histone modification > histone acetylation > NuA4 histone acetyltransferase complex
Child terms with annotated genes: Chromatin organisation > post-translational histone modification > histone acetylation > NuA4 histone acetyltransferase complex > TINTIN module > component *(EAF7) (4); Chromatin organisation > post-translational histone modification > histone acetylation > NuA4 histone acetyltransferase complex > TINTIN module > methylation reader component *(MRG1/2) (2)

Chromatin organisation > post-translational histone modification > histone acetylation > NuA4 histone acetyltransferase complex > TINTIN module > component *(EAF7) (4):
- Soltu.DM.05G000670
- Soltu.DM.05G000680
- Soltu.DM.05G000690
- Soltu.DM.10G002610

Chromatin organisation > post-translational histone modification > histone acetylation > NuA4 histone acetyltransferase complex > TINTIN module > methylation reader component *(MRG1/2) (2):
Soltu.DM.02G028170, Soltu.DM.04G033160
